Organism: Streptomyces chartreusis NRRL 3882. Proteins placed by automatic annotation (unreviewed entries).

Member: molybdopterin molybdotransferase (EC 2.10.1.1). Genes: moeA_1 (SCNRRL3882_3965, A0A2N9BAY1), moeA_2 (SCNRRL3882_4680, A0A2N9BCY6)
  adenylyl-molybdopterin + molybdate = Mo-molybdopterin + AMP + H(+) [RHEA:35047]
Member: GTP 3',8-cyclase (EC 4.1.99.22). Genes: moaA (SCNRRL3882_6249, A0A2N9BHE7)
  GTP + AH2 + S-adenosyl-L-methionine = (8S)-3',8-cyclo-7,8-dihydroguanosine 5'-triphosphate + 5'-deoxyadenosine + L-methionine + A + H(+) [RHEA:49576]
Member: cyclic pyranopterin monophosphate synthase (EC 4.6.1.17). Genes: moaC2 (SCNRRL3882_4681, A0A2N9BCY1)
  (8S)-3',8-cyclo-7,8-dihydroguanosine 5'-triphosphate = cyclic pyranopterin phosphate + diphosphate [RHEA:49580]
Other members. Genes: mog (SCNRRL3882_4682, A0A2N9BD03)

Pathway: molybdopterin biosynthesis (cofactor biosynthesis) in Streptomyces chartreusis NRRL 3882.
